NAD(+) biosynthesis in Amazonocrinis nigriterrae CENA67

Class: Cofactor biosynthesis. Proteins placed by automatic annotation (unreviewed entries).

Sub-pathway: iminoaspartate from L-aspartate (oxidase route)
Step 1 of 1: L-aspartate oxidase (EC 1.4.3.16). Genes: nadB (I8748_19325, A0A8J7HRF8)
  L-aspartate + O2 = iminosuccinate + H2O2 [RHEA:25876]

Sub-pathway: nicotinate D-ribonucleotide from nicotinate
Step 1 of 1: nicotinate phosphoribosyltransferase (EC 6.3.4.21). Genes: I8748_13710 (A0A8J7HV91)
  5-phospho-alpha-D-ribose 1-diphosphate + nicotinate + ATP + H2O = nicotinate beta-D-ribonucleotide + ADP + phosphate + diphosphate [RHEA:36163]

Sub-pathway: quinolinate from iminoaspartate
Step 1 of 1: quinolinate synthase (EC 2.5.1.72). Genes: nadA (I8748_24755, A0A8J7HXU9)
  iminosuccinate + dihydroxyacetone phosphate = quinolinate + phosphate + 2 H2O + H(+) [RHEA:25888]

Sub-pathway: nicotinate D-ribonucleotide from quinolinate
Step 1 of 1: nicotinate-nucleotide diphosphorylase (carboxylating) (EC 2.4.2.19). Genes: I8748_19340 (A0A8J7HUC1)
  nicotinate beta-D-ribonucleotide + CO2 + diphosphate = quinolinate + 5-phospho-alpha-D-ribose 1-diphosphate + 2 H(+) [RHEA:12733]

Sub-pathway: deamido-NAD(+) from nicotinate D-ribonucleotide
Step 1 of 1: nicotinate-nucleotide adenylyltransferase (EC 2.7.7.18). Genes: nadD (I8748_00130, A0A8J7HNS9), nadD (I8748_13705, A0A8J7L8C5)
  nicotinate beta-D-ribonucleotide + ATP + H(+) = deamido-NAD(+) + diphosphate [RHEA:22860]

Sub-pathway: NAD(+) from deamido-NAD(+) (L-Gln route)
Step 1 of 1: NAD(+) synthase (glutamine-hydrolyzing) (EC 6.3.5.1). Genes: nadE (I8748_13695, A0A8J7LB23)
  deamido-NAD(+) + L-glutamine + ATP + H2O = L-glutamate + AMP + diphosphate + NAD(+) + H(+) [RHEA:24384]
